Organism: Peribacillus simplex. Proteins placed by automatic annotation (unreviewed entries).

Sub-pathway: spermidine from putrescine
Step 1 of 1: spermidine synthase (EC 2.5.1.16). Genes: speE (AS888_15130, A0A120GQ97)
  S-adenosyl 3-(methylsulfanyl)propylamine + putrescine = S-methyl-5'-thioadenosine + spermidine + H(+) [RHEA:12721]

Pathway: spermidine biosynthesis (amine and polyamine biosynthesis) in Peribacillus simplex.
